Amino acid metabolism > biosynthesis > aspartate family > aspartate-derived amino acids
Vanilla planifolia, MapMan bin assignment (PLAZA 5.0)

Identifier: 4.1.2.2
Parent bin: Amino acid metabolism > biosynthesis > aspartate family
Child terms with annotated genes: Amino acid metabolism > biosynthesis > aspartate family > aspartate-derived amino acids > aspartate kinase (2); Amino acid metabolism > biosynthesis > aspartate family > aspartate-derived amino acids > aspartate-semialdehyde dehydrogenase (1); Amino acid metabolism > biosynthesis > aspartate family > aspartate-derived amino acids > lysine (5); Amino acid metabolism > biosynthesis > aspartate family > aspartate-derived amino acids > bifunctional homoserine dehydrogenase and aspartate kinase (2); Amino acid metabolism > biosynthesis > aspartate family > aspartate-derived amino acids > homoserine kinase (1); Amino acid metabolism > biosynthesis > aspartate family > aspartate-derived amino acids > methionine (16); Amino acid metabolism > biosynthesis > aspartate family > aspartate-derived amino acids > threonine (3); Amino acid metabolism > biosynthesis > aspartate family > aspartate-derived amino acids > isoleucine (17)

Amino acid metabolism > biosynthesis > aspartate family > aspartate-derived amino acids > aspartate kinase (2):
HPP92_001934, HPP92_023030

Amino acid metabolism > biosynthesis > aspartate family > aspartate-derived amino acids > aspartate-semialdehyde dehydrogenase (1):
- HPP92_001024

Amino acid metabolism > biosynthesis > aspartate family > aspartate-derived amino acids > lysine (5):
HPP92_019459 HPP92_022643 HPP92_001592 HPP92_021276 HPP92_025608

Amino acid metabolism > biosynthesis > aspartate family > aspartate-derived amino acids > bifunctional homoserine dehydrogenase and aspartate kinase (2):
HPP92_021926, HPP92_021925

Amino acid metabolism > biosynthesis > aspartate family > aspartate-derived amino acids > homoserine kinase (1):
- HPP92_007738

Amino acid metabolism > biosynthesis > aspartate family > aspartate-derived amino acids > methionine (16):
HPP92_019422, HPP92_002029, HPP92_019421, HPP92_000978, HPP92_013743, HPP92_002547, HPP92_020353, HPP92_002030, HPP92_001968, HPP92_020260, HPP92_018345, HPP92_009618, HPP92_019441, HPP92_020350, HPP92_011617, HPP92_013950

Amino acid metabolism > biosynthesis > aspartate family > aspartate-derived amino acids > threonine (3):
- HPP92_008204
- HPP92_008228
- HPP92_023121

Amino acid metabolism > biosynthesis > aspartate family > aspartate-derived amino acids > isoleucine (17):
- HPP92_020622
- HPP92_008276
- HPP92_025762
- HPP92_001832
- HPP92_004961
- HPP92_023761
- HPP92_003298
- HPP92_004132
- HPP92_014941
- HPP92_025735
- HPP92_020168
- HPP92_014987
- HPP92_000885
- HPP92_025731
- HPP92_023758
- HPP92_011448
- HPP92_007714
